Organism: Homo sapiens
Evidence: text mining, prediction, high-throughput screens or automatic expansion of pathway diagrams; not curated as such by hand

Text-mined or predicted regulation:
1. Transcription factors without a cited paper, each regulates transcription of [this gene product]: E2F4, ETS1 [PAZAR, DoRothEA confidence D]

Target: PPCS
Identifier: Q9HAB8
Protein name: Phosphopantothenate--cysteine ligase